Organism: Naja naja. Proteins placed by automatic annotation (unreviewed entries).

Sub-pathway: FAD from FMN
Step 1 of 1: FAD synthase (EC 2.7.7.2). Genes: FLAD1 (A0A8C6VI14)
  FMN + ATP + H(+) = FAD + diphosphate [RHEA:17237]

Pathway: FAD biosynthesis (cofactor biosynthesis) in Naja naja.
